Metabolic network rhea_SALTY of Salmonella typhimurium (strain LT2 / SGSC1412 / ATCC 700720): one group of reactions.

- Xaa-Pro dipeptidase: L-proline + an L-alpha-amino acid <=> Xaa-L-Pro dipeptide + H2O [generic compartment 1]. Genes: pepQ

Group: Hydrolases: acting on peptide bonds (peptidases) (EC 3.4)
